Pathway: Galactose metabolism - Rhodophyticola sp. CCM32
KEGG pathway boo00052
Organism: Rhodophyticola sp. CCM32 (Prokaryotes > Bacteria > Alphaproteobacteria > Rhodophyticola)
Derived from the reference map by orthology, which does not show that the pathway is active here.
Class: Metabolism > Carbohydrate metabolism

Galactonate degradation, De Ley-Doudoroff pathway, galactonate => glycerate-3P (module M00552, complete in this genome)
(1) D-Galactonate => 2-Dehydro-3-deoxy-D-galactonate. D-Galactonate <=> 2-Dehydro-3-deoxy-D-galactonate + H2O (R03033, EC 4.2.1.6). Catalysed by galactonate dehydratase: E2K80_03220.
(2) 2-Dehydro-3-deoxy-D-galactonate => 2-Dehydro-3-deoxy-6-phospho-D-galactonate. ATP + 2-Dehydro-3-deoxy-D-galactonate <=> ADP + 2-Dehydro-3-deoxy-6-phospho-D-galactonate (R03387, EC 2.7.1.58). Catalysed by 2-dehydro-3-deoxygalactonokinase: E2K80_13285.
(3) 2-Dehydro-3-deoxy-6-phospho-D-galactonate => D-Glyceraldehyde 3-phosphate. 2-Dehydro-3-deoxy-6-phospho-D-galactonate <=> Pyruvate + D-Glyceraldehyde 3-phosphate (R01064, EC 4.1.2.21). Catalysed by 2-dehydro-3-deoxyphosphogalactonate aldolase: E2K80_13280.
(4) D-Glyceraldehyde 3-phosphate => 3-Phospho-D-glyceroyl phosphate. D-Glyceraldehyde 3-phosphate + Orthophosphate + NAD+ <=> 3-Phospho-D-glyceroyl phosphate + NADH + H+ (R01061, EC 1.2.1.12). Catalysed by glyceraldehyde 3-phosphate dehydrogenase (phosphorylating): E2K80_00630, gap (E2K80_02900), gap (E2K80_02905).
(5) 3-Phospho-D-glyceroyl phosphate => 3-Phospho-D-glycerate. ATP + 3-Phospho-D-glycerate <=> ADP + 3-Phospho-D-glyceroyl phosphate (R01512, EC 2.7.2.3). Catalysed by phosphoglycerate kinase: E2K80_02895.

Further reactions
- UDP-alpha-D-galactose <=> UDP-glucose. UDP-glucose <=> UDP-alpha-D-galactose (R00291, EC 5.1.3.2). Catalysed by UDP-glucose 4-epimerase: galE (E2K80_15665), E2K80_15675.
- Galactitol => D-Tagatose. Galactitol + NAD+ <=> D-Tagatose + NADH + H+ (R02928, EC 1.1.1.16). Catalysed by galactitol 2-dehydrogenase / sorbitol dehydrogenase: E2K80_01295.
- D-Tagatose 6-phosphate <=> D-Tagatose 1,6-bisphosphate. D-Tagatose 6-phosphate + ATP <=> D-Tagatose 1,6-bisphosphate + ADP (R03236, EC 2.7.1.11). Catalysed by 6-phosphofructokinase 2: E2K80_12790.
- D-Tagatose 6-phosphate <=> D-Tagatose 1,6-bisphosphate. CTP + D-Tagatose 6-phosphate <=> CDP + D-Tagatose 1,6-bisphosphate (R03237, EC 2.7.1.11). Catalysed by 6-phosphofructokinase 2: E2K80_12790.
- D-Tagatose 6-phosphate <=> D-Tagatose 1,6-bisphosphate. UTP + D-Tagatose 6-phosphate <=> UDP + D-Tagatose 1,6-bisphosphate (R03238, EC 2.7.1.11). Catalysed by 6-phosphofructokinase 2: E2K80_12790.
- D-Tagatose 6-phosphate <=> D-Tagatose 1,6-bisphosphate. ITP + D-Tagatose 6-phosphate <=> IDP + D-Tagatose 1,6-bisphosphate (R03239, EC 2.7.1.11). Catalysed by 6-phosphofructokinase 2: E2K80_12790.
- D-Galactose => D-Galactono-1,4-lactone. D-Galactose + NAD+ <=> D-Galactono-1,4-lactone + NADH + H+ (R01094, EC 1.1.1.48). Catalysed by galactose dehydrogenase: E2K80_13290.
- D-Galactose => D-Galactono-1,4-lactone. D-Galactose + NADP+ <=> D-Galactono-1,4-lactone + NADPH + H+ (R01097, EC 1.1.1.120, 1.1.1.48). Catalysed by galactose dehydrogenase: E2K80_13290.
- alpha-D-Glucose <=> alpha-D-Glucose 6-phosphate. ATP + alpha-D-Glucose <=> ADP + alpha-D-Glucose 6-phosphate (R01786, EC 2.7.1.2). Catalysed by glucokinase: E2K80_07740.
- Galactan => D-Galactose. Galactan + H2O <=> D-Galactose + Galactan (R01105, EC 3.2.1.23). Catalysed by beta-galactosidase: E2K80_13270.
- alpha-D-Galactosyl-(1->3)-1D-myo-inositol <=> D-Galactose + myo-Inositol. alpha-D-Galactosyl-(1->3)-1D-myo-inositol + H2O <=> myo-Inositol + D-Galactose (R01194, EC 3.2.1.22). Catalysed by alpha-galactosidase: E2K80_13295.
- Raffinose => Sucrose. Raffinose + H2O <=> D-Galactose + Sucrose (R01103, EC 3.2.1.22). Catalysed by alpha-galactosidase: E2K80_13295.
- Sucrose => D-Glucose + D-Fructose. Sucrose + H2O <=> D-Fructose + D-Glucose (R00801, EC 3.2.1.20, 3.2.1.26). Catalysed by alpha-glucosidase: E2K80_07710; beta-fructofuranosidase: E2K80_11570.
- Raffinose => Melibiose. Raffinose + H2O <=> Melibiose + D-Fructose (R02410, EC 3.2.1.26). Catalysed by beta-fructofuranosidase: E2K80_11570.
- Melibiose => D-Galactose + D-Glucose. Melibiose + H2O <=> D-Galactose + D-Glucose (R01101, EC 3.2.1.22). Catalysed by alpha-galactosidase: E2K80_13295.
- Stachyose => D-Galactose + Raffinose. Stachyose + H2O <=> Raffinose + D-Galactose (R03634, EC 3.2.1.22). Catalysed by alpha-galactosidase: E2K80_13295.
- Stachyose => D-Gal alpha 1->6D-Gal alpha 1->6D-Glucose. Stachyose + H2O <=> D-Gal alpha 1->6D-Gal alpha 1->6D-Glucose + D-Fructose (R03635, EC 3.2.1.26). Catalysed by beta-fructofuranosidase: E2K80_11570.
- D-Gal alpha 1->6D-Gal alpha 1->6D-Glucose => Melibiose + D-Galactose. D-Gal alpha 1->6D-Gal alpha 1->6D-Glucose + H2O <=> D-Galactose + Melibiose (R05549, EC 3.2.1.22). Catalysed by alpha-galactosidase: E2K80_13295.
- D-Glucose 1-phosphate <=> UDP-glucose. UTP + D-Glucose 1-phosphate <=> Diphosphate + UDP-glucose (R00289, EC 2.7.7.9). Catalysed by UTP--glucose-1-phosphate uridylyltransferase: galU (E2K80_14570), galU (E2K80_15955).
- D-Glucose 1-phosphate <=> alpha-D-Glucose 6-phosphate (R00959, EC 5.4.2.2). Catalysed by phosphomannomutase / phosphoglucomutase: E2K80_18445.
- 3-beta-D-Galactosyl-sn-glycerol <=> Glycerol + D-Galactose. 3-beta-D-Galactosyl-sn-glycerol + H2O <=> D-Galactose + Glycerol (R01104, EC 3.2.1.22). Catalysed by alpha-galactosidase: E2K80_13295.
- Epimelibiose <=> D-Mannose + D-Galactose. Epimelibiose + H2O <=> D-Mannose + D-Galactose (R01329, EC 3.2.1.22). Catalysed by alpha-galactosidase: E2K80_13295.
- Melibiitol <=> D-Sorbitol + D-Galactose. Melibiitol + H2O <=> D-Sorbitol + D-Galactose (R02926, EC 3.2.1.22). Catalysed by alpha-galactosidase: E2K80_13295.

Modules complete in this genome
- Galactonate degradation, De Ley-Doudoroff pathway, galactonate => glycerate-3P (M00552)
